# Chromatin organisation > post-translational histone modification > histone acetylation > NuA4 histone acetyltransferase complex > module shared with NuA4/SWR1 complexes > component ARP4

Organism: Cenchrus purpureus
Source: MapMan bin assignment (PLAZA 5.0)

Genes assigned to this bin (3):
- GWHGAORA025900
- GWHGAORA025936
- GWHGAORA054120

Identifier: 12.3.1.1.5.1
Parent bin: Chromatin organisation > post-translational histone modification > histone acetylation > NuA4 histone acetyltransferase complex > module shared with NuA4/SWR1 complexes
